A KEGG organism pathway
Organism: Streptomyces sirii (Prokaryotes > Bacteria > Actinomycetota > Streptomyces)
Derived from the reference map by orthology, which does not show that the pathway is active here.
Only part of this genome's gene assignments is listed here.

[Reactions]
2-Oxo-2,3-dihydrofuran-5-acetate => 3-Oxoadipate. 2-Oxo-2,3-dihydrofuran-5-acetate + H2O <=> 3-Oxoadipate (R02991, EC 3.1.1.24). Catalysed by 3-oxoadipate enol-lactonase / 4-carboxymuconolactone decarboxylase: pcaC (WAB15_32455).
3,4-Dihydroxybenzoate => 3-Carboxy-cis,cis-muconate. 3,4-Dihydroxybenzoate + Oxygen <=> 3-Carboxy-cis,cis-muconate (R01631, EC 1.13.11.3). Catalysed by protocatechuate 3,4-dioxygenase, alpha subunit: pcaG (WAB15_31830); protocatechuate 3,4-dioxygenase, beta subunit: pcaH (WAB15_31825).
2-Carboxy-2,5-dihydro-5-oxofuran-2-acetate <=> 2-Oxo-2,3-dihydrofuran-5-acetate. 2-Carboxy-2,5-dihydro-5-oxofuran-2-acetate <=> 2-Oxo-2,3-dihydrofuran-5-acetate + CO2 (R03470, EC 4.1.1.44). Catalysed by 3-oxoadipate enol-lactonase / 4-carboxymuconolactone decarboxylase: pcaC.
Glutaryl-CoA => Crotonoyl-CoA. Glutaryl-CoA + Electron-transferring flavoprotein <=> Crotonoyl-CoA + Reduced electron-transferring flavoprotein + CO2 (R02488, EC 1.3.8.6). Catalysed by glutaryl-CoA dehydrogenase: WAB15_34185.

This pathway is Benzoate degradation - Streptomyces sirii.
KEGG pathway ssir00362
Class: Metabolism > Xenobiotics biodegradation and metabolism
